Organism: Setaria italica
Source: PlantRegMap
Method: promoter motif matches that lie in conserved elements or pass the FunTFBS conservation filter

Targets with a functional binding site (FunTFBS) (30):
Seita.1G025700, Seita.2G282000, Seita.7G126200, Seita.8G011500, Seita.7G126300, Seita.9G225100, Seita.2G357200, Seita.3G060900, Seita.5G185700, Seita.1G195000, Seita.9G501400, Seita.1G199100, Seita.2G185500, Seita.3G079000, Seita.6G212900, Seita.1G199000, Seita.2G066800, Seita.1G174700, Seita.7G293300, Seita.1G142500, Seita.9G398200, Seita.1G339000, Seita.3G337900, Seita.3G327800, Seita.7G126100,
Seita.6G084100, Seita.3G340700, Seita.6G213000, Seita.4G120700, Seita.7G146900

Targets with a motif in a conserved element (116):
Seita.1G069500, Seita.1G101000, Seita.1G160000, Seita.1G164100, Seita.1G172500, Seita.1G221800, Seita.1G308800, Seita.1G315900, Seita.1G328500, Seita.1G352300, Seita.2G021600, Seita.2G054300, Seita.2G058900, Seita.2G151800, Seita.2G200400, Seita.2G311000, Seita.2G325000, Seita.2G325800, Seita.2G346100, Seita.2G355100, Seita.2G395600, Seita.2G398700, Seita.2G406400, Seita.2G445000, Seita.3G006600,
Seita.3G006700, Seita.3G019000, Seita.3G019100, Seita.3G051600, Seita.3G121800, Seita.3G166500, Seita.3G169800, Seita.3G170200, Seita.3G173700, Seita.3G202800, Seita.3G211700, Seita.3G240900, Seita.3G256800, Seita.3G307100, Seita.3G381600, Seita.3G382100, Seita.3G392200, Seita.4G015500, Seita.4G019700, Seita.4G031400, Seita.4G041800, Seita.4G098200, Seita.4G192300, Seita.4G199400, Seita.4G216500,
Seita.4G216600, Seita.4G276500, Seita.4G288100, Seita.4G288300, Seita.5G118100, Seita.5G140700, Seita.5G184400, Seita.5G327700, Seita.5G327800, Seita.5G355400, Seita.5G395400, Seita.5G398300, Seita.5G407000, Seita.5G413400, Seita.5G427600, Seita.5G442200, Seita.5G444400, Seita.6G051500, Seita.6G051800, Seita.6G058700, Seita.6G069100, Seita.6G070900, Seita.6G218900, Seita.6G219000, Seita.6G247000,
Seita.7G058600, Seita.7G080400, Seita.7G112700, Seita.7G147200, Seita.7G157900, Seita.7G209600, Seita.7G231800, Seita.7G290700, Seita.7G296900, Seita.8G077300, Seita.8G122600, Seita.8G124500, Seita.8G143100, Seita.8G223000, Seita.9G053400, Seita.9G055700, Seita.9G108200, Seita.9G115800, Seita.9G119200, Seita.9G123600, Seita.9G140300, Seita.9G153500, Seita.9G201900, Seita.9G206800, Seita.9G237000,
Seita.9G313300, Seita.9G366900, Seita.9G414400, Seita.9G418200, Seita.9G445200, Seita.9G448500, Seita.9G449100, Seita.9G466100, Seita.9G473600, Seita.9G517500, Seita.9G518600, Seita.9G524800, Seita.9G548600, Seita.9G550800, Seita.9G553000, Seita.9G571100

Regulon: Seita.5G149100 targets
